Isomerases: racemases and epimerases (EC 5.1) in the metabolic network rhea_HUMAN of Homo sapiens (Human)

- glutamate racemase: D-glutamate <=> L-glutamate [generic compartment 1]. Genes: SDSL. EC 5.1.1.3
- methylmalonyl-CoA epimerase: (S)-methylmalonyl-CoA <=> (R)-methylmalonyl-CoA [generic compartment 1]. Genes: MCEE. EC 5.1.99.1
- ribulose-phosphate 3-epimerase: D-ribulose 5-phosphate <=> D-xylulose 5-phosphate [generic compartment 1]. Genes: RPEL1 or RPE. EC 5.1.3.1
- serine racemase: D-serine <=> L-serine [generic compartment 1]. Genes: SRR. EC 5.1.1.18
- alpha-methylacyl-CoA racemase: a (2R)-2-methylacyl-CoA <=> a (2S)-2-methylacyl-CoA [generic compartment 1]. Genes: AMACR. EC 5.1.99.4
- alpha-methylacyl-CoA racemase: (25R)-3alpha,7alpha,12alpha-trihydroxy-5beta-cholestan-26-oyl-CoA <=> (25S)-3alpha,7alpha,12alpha-trihydroxy-5beta-cholestan-26-oyl-CoA [generic compartment 1]. Genes: AMACR. EC 5.1.99.4
- NAD(P)H-hydrate epimerase: (6S)-NADHX <=> (6R)-NADHX [generic compartment 1]. Genes: NAXE. EC 5.1.99.6
- NAD(P)H-hydrate epimerase: (6S)-NADPHX <=> (6R)-NADPHX [generic compartment 1]. Genes: NAXE. EC 5.1.99.6
- N-acylglucosamine 2-epimerase: an N-acyl-D-mannosamine <=> an N-acyl-D-glucosamine [generic compartment 1]. Genes: RENBP. EC 5.1.3.8
- heparosan-N-sulfate-glucuronate 5-epimerase: [heparosan-N-sulfate](n) <=> [heparan-N-sulfate](n) [generic compartment 1]. Genes: GLCE. EC 5.1.3.17
- chondroitin-glucuronate 5-epimerase: chondroitin 4'-sulfate <=> dermatan 4'-sulfate [generic compartment 1]. Genes: DSE. EC 5.1.3.19
- aldose 1-epimerase: alpha-D-glucose <=> beta-D-glucose [generic compartment 1]. Genes: GALM. EC 5.1.3.3
- L-fucose mutarotase: beta-L-fucose <=> alpha-L-fucose [generic compartment 1]. Genes: FUOM. EC 5.1.3.29
- UDP-glucose 4-epimerase: UDP-N-acetyl-alpha-D-galactosamine <=> UDP-N-acetyl-alpha-D-glucosamine [generic compartment 1]. Genes: GALE. EC 5.1.3.2, 5.1.3.7
- UDP-glucose 4-epimerase: UDP-alpha-D-galactose <=> UDP-alpha-D-glucose [generic compartment 1]. Genes: GALE. EC 5.1.3.2
- aldose 1-epimerase: beta-D-galactose <=> alpha-D-galactose [generic compartment 1]. Genes: GALM. EC 5.1.3.3
